Peroxisome - Salimicrobium sp. PL1-032A
KEGG pathway sapl04146
Organism: Salimicrobium sp. PL1-032A (Prokaryotes > Bacteria > Bacilli > Salimicrobium)
Projected from a reference pathway through KEGG orthologs, so not all of it need apply to this organism.
Only part of this genome's gene assignments is listed here.
Class: Cellular Processes > Transport and catabolism

Genes
* icd (U0355_05465): isocitrate dehydrogenase [K00031; EC 1.1.1.42]
